Cell cycle organisation > DNA replication > preinitiation
Allium sativum, MapMan bin assignment (PLAZA 5.0)

Identifier: 13.2.1
Parent bin: Cell cycle organisation > DNA replication
Child terms with annotated genes: Cell cycle organisation > DNA replication > preinitiation > origin recognition complex (9); Cell cycle organisation > DNA replication > preinitiation > MCM replicative DNA helicase complex (9); Cell cycle organisation > DNA replication > preinitiation > helicase auxiliary factor (CDT1) (5); Cell cycle organisation > DNA replication > preinitiation > helicase loading factor (CDC6) (1); Cell cycle organisation > DNA replication > preinitiation > DNA topoisomerase (TOP1) (5); Cell cycle organisation > DNA replication > preinitiation > DNA topoisomerase (TOP2) (1); Cell cycle organisation > DNA replication > preinitiation > chromatin stabilizing factor (TSK) (1)

Cell cycle organisation > DNA replication > preinitiation > origin recognition complex (9):
Asa1G00829 Asa2G00601 Asa3G03592 Asa4G04881 Asa5G03868 Asa5G03871 Asa6G03360 Asa6G04907 Asa7G03507

Cell cycle organisation > DNA replication > preinitiation > MCM replicative DNA helicase complex (9):
- Asa8G05285
- Asa0G05577
- Asa8G02662
- Asa8G05897
- Asa3G04033
- Asa6G01373
- Asa3G02287
- Asa1G03227
- Asa6G05931

Cell cycle organisation > DNA replication > preinitiation > helicase auxiliary factor (CDT1) (5):
Asa1G02249, Asa3G02482, Asa5G05287, Asa3G02481, Asa5G05919

Cell cycle organisation > DNA replication > preinitiation > helicase loading factor (CDC6) (1):
- Asa5G03504

Cell cycle organisation > DNA replication > preinitiation > DNA topoisomerase (TOP1) (5):
- Asa7G03815
- Asa4G03510
- Asa5G02951
- Asa6G05300
- Asa2G06922

Cell cycle organisation > DNA replication > preinitiation > DNA topoisomerase (TOP2) (1):
Asa5G00068

Cell cycle organisation > DNA replication > preinitiation > chromatin stabilizing factor (TSK) (1):
- Asa7G05777
